Malonyl-CoA biosynthesis in Hydrocarboniphaga daqingensis

Class: Lipid metabolism. Proteins placed by automatic annotation (unreviewed entries).

Sub-pathway: malonyl-CoA from acetyl-CoA
Step 1 of 1: biotin carboxylase (EC 6.3.4.14). Genes: SAMN04488068_0113 (A0A1M5JPN3)
  N(6)-biotinyl-L-lysyl-[protein] + hydrogencarbonate + ATP = N(6)-carboxybiotinyl-L-lysyl-[protein] + ADP + phosphate + H(+) [RHEA:13501]
Step 1 of 1: acetyl-CoA carboxytransferase (EC 2.1.3.15). Genes: accA (SAMN04488068_2449, A0A1M5Q159), accD (SAMN04488068_3204, A0A1M5RTV9)
  N(6)-carboxybiotinyl-L-lysyl-[protein] + acetyl-CoA = N(6)-biotinyl-L-lysyl-[protein] + malonyl-CoA [RHEA:54728]
